# Solute transport

Organism: Zea mays
Source: MapMan bin assignment (MapMan store resource 537)

Solute transport > primary active transport (230):
LOC100273554, LOC100126542, LOC103626217, LOC103632890, LOC103643524, LOC103645864, LOC100281598, LOC542327, LOC103643332, LOC103647210, LOC100283904, LOC103636062, LOC100125659, LOC100502231, LOC103626686, LOC103627118, LOC100384044, LOC100501310, LOC103651792, LOC103630019, LOC103635958, LOC100286184, LOC103652783, LOC100285138, LOC103636522,
LOC103629823, LOC100381420, LOC103646334, LOC103655210, LOC103640509, LOC103631462, LOC103632998, LOC100282890, LOC100279858, LOC100283291, LOC100278829, LOC100384057, LOC100274005, LOC103650775, LOC100501185, LOC103636305, LOC100281487, LOC100502226, LOC103631301, Zm00001d043925, LOC103647209, LOC103638541, LOC542048, LOC103632953, LOC103654816,
LOC100286306, LOC103635211, LOC100281707, LOC103641772, LOC103638375, LOC103640660, Zm00001d031724, LOC100384206, LOC103640479, LOC103654810, LOC103651251, LOC100193069, LOC103644583, LOC103632597, LOC103635287, LOC103654477, LOC103638587, LOC103629702, LOC100381832, LOC100282817, LOC100193072, LOC100283330, LOC100282354, LOC100280401, LOC100383860,
LOC100384483, LOC103633239, LOC100383411, LOC103636202, LOC100381708, LOC542441, LOC103635286, LOC103641566, LOC100037760, LOC103629310, LOC100192065, Zm00001d041997, LOC103638467, LOC100282032, LOC109939151, LOC100280574, LOC100383541, LOC103645972, LOC103645927, LOC100285771, LOC100194100, LOC103652678, LOC100282598, LOC100383364, LOC103632317,
LOC100191729, LOC103652531, LOC103647342, LOC100383904, LOC103641937, LOC100501607, LOC100501172, LOC542303, LOC100278788, LOC542052, LOC100381766, LOC103646092, LOC100216600, LOC100274416, LOC100283092, LOC100382506, LOC103635154, LOC118476746, LOC103650470, LOC103630585, LOC100216710, LOC103654425, LOC103654862, LOC103642035, LOC103636060,
LOC542680, LOC103651638, Zm00001d011553, LOC103646496, LOC111589328, LOC100276964, LOC103654328, LOC100281534, Zm00001d024465, Zm00001d027860, LOC103650682, LOC103642112, LOC103634601, LOC103651402, LOC103627899, LOC100274413, LOC103643314, Zm00001d025156, LOC103637972, LOC103627612, LOC103650860, LOC100285409, LOC103629799, LOC100274125, LOC100275277,
LOC100502175, LOC103650065, LOC103647744, LOC103648828, LOC100273403, LOC100280334, LOC100273417, LOC103632221, LOC103642016, LOC103630496, LOC542328, LOC100273600, LOC103654853, LOC103653413, LOC103640746, LOC100501494, LOC100194127, LOC103647740, LOC103651594, LOC103646012, LOC103627122, LOC100384030, LOC100285145, LOC100282544, LOC103646847,
LOC101027208, Zm00001d045279, LOC100280656, LOC103634613, Zm00001d019961, Zm00001d011238, LOC100192002, LOC103641492, LOC103626849, LOC103640187, Zm00001d024600, LOC100383926, LOC103639351, LOC100501149, LOC100501068, LOC103636525, LOC100383137, LOC109941983, LOC103627277, LOC103628328, LOC103635138, LOC103635032, LOC100286099, LOC100281241, LOC100191944,
LOC100280733, LOC109942225, LOC100383276, LOC103635679, LOC100383831, LOC100284477, LOC103650024, LOC100193152, LOC100283470, LOC103651606, LOC100304270, LOC100502270, LOC103641553, LOC103643580, LOC100382746, LOC103646769, LOC103643958, LOC100280909, LOC100276400, LOC103633369, LOC103638716, LOC103639290, Zm00001d002976, LOC103651302, LOC100279509,
LOC103630548, LOC103626681, LOC100194270, Zm00001d002996, LOC103632635

Solute transport > carrier-mediated transport (1035):
LOC103629819, LOC100280126, Zm00001d037406, LOC100281669, LOC100279541, LOC100285193, LOC100281461, LOC103627609, LOC103627796, LOC100284222, LOC100193657, LOC100281055, LOC100282481, LOC103643358, Zm00001d021844, LOC100273531, LOC100284465, LOC103652484, LOC103627453, pht10, LOC606442, LOC103633332, LOC100285582, LOC103651283, LOC100273211,
LOC103630092, LOC103635809, LOC100240688, LOC109942183, LOC100383250, LOC100274084, LOC100192005, LOC100216898, LOC100217059, LOC100283406, LOC103647969, LOC100194065, LOC103655493, LOC103630515, LOC100285200, LOC100279353, Zm00001d003115, LOC103647992, LOC100217005, LOC103648692, LOC100284768, LOC100282609, LOC100192782, LOC100282631, LOC100283124,
LOC100281553, LOC100217087, LOC100281528, LOC100283984, LOC103640626, LOC109943971, LOC103653882, Zm00001d010020, LOC103654227, LOC100383166, LOC100285177, LOC100194111, LOC100192109, Zm00001d050509, LOC100192483, LOC103651075, LOC100273674, LOC100279305, LOC100273543, LOC100322876, LOC103654060, LOC100284305, LOC109939916, LOC100280251, LOC100279915,
LOC100381606, LOC103634872, LOC100384530, LOC100280431, LOC103641543, Zm00001d048605, LOC103654992, LOC100501698, LOC100285764, LOC100273433, LOC100279038, LOC100381734, LOC103627661, LOC542114, LOC103639851, LOC100194020, LOC100284071, pht2, LOC100281867, LOC103650516, LOC103647644, LOC778429, LOC103635576, LOC100193537, LOC103626724,
LOC100216569, LOC100383429, LOC100273175, LOC100281043, LOC100285636, LOC100193700, LOC103632660, LOC103649694, LOC100280830, Zm00001d039393, LOC100382626, LOC100191356, LOC103646419, LOC100281158, LOC100286114, LOC100193810, LOC100502445, LOC115101001, LOC100276202, LOC100383509, LOC100286164, LOC100281589, Zm00001d009318, LOC100284813, LOC103641502,
LOC100193996, LOC103643844, LOC103651510, LOC103636532, LOC100282550, LOC100216884, LOC100285277, LOC100304392, LOC100284252, LOC100381476, Zm00001d028008, LOC103635978, LOC103636396, LOC103626405, LOC100381821, LOC103651653, LOC100281595, LOC103637010, LOC100193090, LOC100381982, LOC103654239, LOC103631830, Zm00001d013570, LOC100217202, LOC109944849,
LOC100191455, LOC103632944, LOC103643034, LOC103651851, LOC103646192, LOC100192030, LOC103650434, LOC100191817, LOC100283745, LOC103652983, LOC100381733, LOC100285703, LOC100382244, LOC103655359, LOC100384472, LOC103626520, LOC103641608, LOC103625827, Zm00001d044690, LOC100281692, LOC103643612, LOC100281120, LOC100282648, LOC103638144, LOC100502532,
LOC542696, Zm00001d019537, LOC100170249, LOC100282898, LOC103653395, LOC100272411, LOC100192728, LOC100285026, Zm00001d012629, LOC103633285, LOC100273292, LOC100191503, LOC100216974, LOC100381743, LOC103632561, LOC100281620, Zm00001d042411, LOC103646263, LOC103645813, LOC103641984, LOC100274678, LOC100304080, LOC103654906, LOC103653956, LOC100383966,
LOC100501338, LOC100274520, sfp2, LOC100281256, LOC103651034, LOC103642302, pht9, LOC100275632, LOC103630357, LOC103640382, LOC100278497, LOC103636057, LOC541617, LOC100272362, LOC103638927, LOC100282656, LOC100278502, LOC100285700, LOC100272941, LOC541978, LOC100283535, LOC100191861, LOC100285918, Zm00001d033424, LOC100193708,
LOC100274435, LOC103640852, LOC103650045, LOC109942375, LOC103641951, LOC100274249, LOC100282628, LOC103630149, LOC103637751, LOC103642049, LOC103633127, LOC541643, LOC542092, LOC103627543, LOC542389, LOC103638929, LOC103632803, LOC100382501, LOC103640402, LOC100192051, LOC103637827, LOC542511, LOC103643755, LOC100273706, LOC103637225,
LOC100272370, LOC100217150, LOC100274540, LOC100501657, LOC100193377, LOC100193742, LOC100193676, LOC103644171, LOC100273381, LOC103634107, LOC103627589, LOC100191494, LOC100191402, LOC100274519, LOC100272817, LOC100282848, LOC103627788, Zm00001d004376, LOC100282042, LOC100279872, LOC100279622, Zm00001d050809, LOC100501794, LOC103642846, LOC100383742,
LOC103641440, LOC100502093, Zm00001d035381, LOC100272673, LOC100284820, LOC103645946, LOC100303813, LOC100216942, pht12, LOC100285748, LOC103646191, LOC103633052, LOC100170248, LOC103655168, LOC100125647, LOC100281472, LOC103626569, LOC103633243, Zm00001d005935, Zm00001d042841, LOC100216612, LOC103641884, Zm00001d046373, LOC103627571, LOC103631855,
LOC103654018, LOC103627583, LOC103629629, LOC100273244, LOC100192469, LOC100279457, LOC103650760, LOC103647578, LOC100382359, LOC103650952, Zm00001d025364, LOC100280443, Zm00001d026220, LOC100381830, LOC103643605, LOC103637142, LOC103627883, LOC542386, Zm00001d041618, LOC100191870, Zm00001d026118, LOC103645925, LOC103639588, LOC100191709, LOC100279749,
LOC100502473, LOC100191787, LOC103641904, Zm00001d000089, LOC100384186, Zm00001d024912, LOC100276039, LOC100286283, LOC100384013, LOC100272659, LOC100281490, LOC100501464, LOC103628712, LOC100193898, Zm00001d042375, LOC732804, LOC103632874, LOC100281408, LOC100284962, LOC100193963, LOC100280038, LOC542599, Zm00001d017842, Zm00001d014469, LOC100217146,
LOC103643305, LOC100284294, LOC100285429, Zm00001d023827, LOC103650700, LOC103643604, LOC100382169, LOC100285292, LOC100284060, LOC100284966, LOC100272523, Zm00001d042248, Zm00001d038335, LOC103648033, LOC109945604, LOC100194280, LOC100281074, LOC100191783, LOC100191680, pht3, LOC100193603, LOC100273969, LOC100191452, LOC103637625, LOC100384161,
LOC103654258, LOC100273360, LOC100383969, Zm00001d009180, LOC103628775, LOC100381783, LOC103636002, LOC103646747, LOC100272795, LOC100303993, LOC103640316, Zm00001d040065, LOC100279798, LOC100191274, LOC115101003, LOC103650392, LOC103652415, LOC103629270, LOC100284468, LOC100383875, Zm00001d009244, LOC103633356, LOC103629239, LOC100191901, LOC103641860,
LOC100283931, LOC100274442, LOC100191374, LOC100193668, Zm00001d048774, LOC103654439, LOC541809, LOC100383449, LOC100382433, LOC100216807, LOC100281077, LOC100273983, Zm00001d052907, sfp3, LOC103626548, LOC100279387, LOC100279532, LOC103654947, LOC103647377, LOC100280075, LOC100381633, LOC100501361, LOC100286108, Zm00001d012070, LOC100282396,
LOC103636620, LOC100281495, LOC100277401, LOC100285991, LOC100382310, LOC100383930, Zm00001d005257, Zm00001d044627, LOC100501783, LOC100279417, LOC103652993, LOC103648285, Zm00001d046666, LOC103641647, Zm00001d029320, LOC103627663, LOC100281763, LOC100286106, LOC100283028, LOC103630751, LOC100382400, LOC103635927, Zm00001d005449, LOC100283427, LOC115101002,
LOC103634383, LOC100283030, LOC100273033, LOC103637385, sfp5, LOC100284302, LOC103641145, LOC100383620, LOC100383425, Zm00001d021991, LOC103653279, LOC100285756, LOC103629935, LOC103632780, LOC100281849, LOC100272489, LOC103646358, LOC100192101, LOC100170234, LOC103652656, LOC103629335, LOC100282103, LOC103650117, LOC100281296, LOC109943959,
LOC103632939, LOC103653125, LOC100194346, LOC100284378, LOC100383083, LOC100384216, LOC103629364, LOC103646573, LOC100193567, LOC100285034, LOC103636179, LOC110017798, LOC100274077, LOC100281401, LOC100381541, LOC100381964, LOC100500990, LOC103644160, LOC100191990, LOC100279365, LOC100285751, LOC100285182, LOC100193940, LOC100282746, LOC103637664,
LOC100382090, LOC100274152, LOC103649599, LOC107275243, LOC542748, LOC100383796, LOC103647967, LOC100277833, LOC100280263, LOC100273455, LOC103650800, pht11, LOC100282913, LOC100273965, LOC103626124, LOC103637824, LOC100216652, LOC103640264, LOC100191847, Zm00001d045909, LOC100502457, LOC100384152, Zm00001d020199, LOC100502313, LOC100194339,
COAC1, LOC100274176, LOC100191437, LOC100285151, Zm00001d002480, LOC100383574, LOC103633151, LOC103651182, Zm00001d045567, LOC109939172, LOC100273131, LOC103635020, LOC100279242, LOC100272602, LOC103647653, LOC100283132, LOC103630022, LOC100193855, LOC100274108, Zm00001d032590, LOC103642013, LOC100502352, LOC100283888, Zm00001d018189, LOC100281425,
LOC100283910, LOC100281564, LOC103646015, LOC100273056, LOC541800, LOC100285550, LOC100192836, LOC100282085, LOC103654977, LOC103637858, LOC103628057, LOC100192997, LOC100193334, Zm00001d012192, LOC103636558, LOC100272424, LOC100501686, LOC100283249, LOC100502428, LOC103652753, LOC103654612, LOC103650987, LOC103652752, LOC541851, LOC541644,
LOC100284629, LOC100193850, LOC100273132, LOC103638329, LOC103635996, LOC103633295, pht13, LOC100285888, LOC100382320, LOC100281081, LOC100216745, Zm00001d002962, LOC103635304, Zm00001d042672, LOC103639536, LOC103634990, LOC100273339, LOC103629002, LOC100273083, LOC100280310, LOC103641952, LOC100282563, LOC103651482, LOC100277920, LOC100283122,
LOC103630666, LOC100272337, LOC100278914, LOC100502520, LOC103629805, LOC103630501, LOC100279933, LOC100283453, LOC100280685, LOC100381425, LOC100384035, LOC100285317, LOC100193955, LOC103629001, LOC100216965, LOC100283177, Zm00001d021413, LOC100273159, Zm00001d014331, LOC100282610, LOC103632070, Zm00001d048187, LOC103654487, LOC103643118, LOC100283441,
LOC103651657, LOC103630465, Zm00001d048792, LOC103626193, LOC100283588, LOC103644191, LOC100502509, LOC103654129, Zm00001d020270, LOC100274241, LOC100285209, LOC103654551, LOC103645756, LOC103630353, LOC100273190, LOC100274361, LOC100191349, Zm00001d032330, LOC100283508, LOC100283502, LOC100192670, LOC103641797, LOC100282154, LOC100284274, LOC103642440,
LOC100272467, Zm00001d002955, LOC103641819, LOC100279939, LOC103645752, LOC109940971, LOC100280197, LOC100282071, LOC100384841, LOC103650334, LOC100281736, LOC100037776, LOC103652219, LOC100272372, LOC103646382, LOC100280705, LOC100193702, LOC103643608, Zm00001d007814, LOC100284122, LOC103641936, Zm00001d010044, LOC100382172, LOC103643616, LOC103629941,
LOC100193679, LOC100285674, LOC100304260, Zm00001d047287, LOC103641535, LOC100304358, LOC103636725, LOC100216918, LOC103643475, LOC100194142, LOC103626028, Zm00001d031922, LOC100285726, LOC103635578, LOC100193044, LOC103647781, LOC100279327, LOC100282697, LOC103635572, LOC100284487, LOC100304406, Zm00001d007109, LOC100279247, LOC103633155, LOC100281297,
LOC100285382, LOC100216761, LOC100193278, LOC100282137, LOC100279209, LOC100284569, LOC100275204, LOC103633542, LOC103642786, LOC100501404, LOC100191398, LOC103641335, LOC100283648, LOC103632659, LOC100285436, Zm00001d014470, LOC103638021, LOC100216823, LOC100191676, LOC100272972, LOC100284352, LOC100274343, LOC100279849, LOC100280090, LOC100285065,
LOC103626509, LOC103654366, LOC100382015, Zm00001d048042, LOC103652969, LOC100383583, LOC100272358, LOC103642123, LOC103634241, LOC100194395, LOC100280282, LOC100383728, LOC100191687, LOC100191969, LOC103640666, LOC103649787, LOC103625754, LOC100282708, LOC100274318, LOC100281420, LOC100283144, LOC112543451, LOC100279893, LOC100277128, LOC100274325,
Zm00001d049084, LOC100193704, LOC109939635, Zm00001d016484, LOC100276307, LOC100382148, LOC100281395, LOC100285834, LOC103645748, COAC2, Zm00001d036942, LOC542332, LOC100383435, LOC103639705, LOC100281772, LOC103648659, LOC103631489, LOC100502404, LOC100303815, LOC103642192, LOC103651628, LOC542140, LOC103646078, LOC100502227, LOC109939170,
Zm00001d036235, LOC100273180, Zm00001d049993, LOC100280676, LOC103630482, LOC100501548, LOC100191967, Zm00001d009711, pht7, LOC100282172, LOC100193068, LOC100274489, sfp6, LOC100281048, Zm00001d029318, LOC103635794, LOC100281200, LOC100274279, LOC100193038, LOC100281732, LOC103654658, LOC100283039, LOC113509065, LOC542473, LOC103637063,
LOC100382966, LOC100281619, pht6, LOC100273385, LOC100281810, LOC100285394, LOC100285777, LOC103635056, LOC103649588, LOC100283726, LOC100192498, LOC103638575, LOC100279299, LOC100284344, LOC100501814, LOC100285740, LOC103642618, LOC103650635, LOC103648199, LOC100381796, LOC103629720, LOC100382256, LOC103639523, LOC103627718, LOC100282686,
Zm00001d015897, Zm00001d003417, LOC100281987, LOC103636686, Zm00001d030297, LOC100281929, LOC100280898, LOC100273979, LOC103639037, LOC103653994, Zm00001d017750, LOC100382049, LOC100383367, LOC103643618, LOC103626455, Zm00001d053031, LOC100285561, LOC100383726, LOC100283930, LOC100282584, LOC100283255, Zm00001d016302, LOC100283647, Zm00001d010317, LOC100282593,
LOC100284030, LOC103634637, LOC100283084, LOC100284909, LOC100191837, LOC103643787, LOC100217285, LOC100192602, LOC103627409, LOC103654840, LOC100272419, LOC100274246, LOC100284957, LOC100279760, LOC100272739, LOC541998, LOC100383548, LOC100381433, LOC103645757, LOC100277665, LOC100284121, LOC100192842, LOC100275607, LOC100193857, Zm00001d031123,
LOC100191287, LOC100279219, LOC100273533, LOC100191279, LOC100282644, LOC103650238, LOC100382294, LOC100272237, LOC103627488, LOC103650866, pht1, LOC103650791, LOC103649564, LOC103655130, LOC100272328, LOC100285745, LOC100284672, LOC103642022, Zm00001d004394, LOC100192093, LOC109943524, LOC109939344, LOC103626905, LOC100274323, Zm00001d053030,
LOC100282798, LOC100281437, Zm00001d014170, LOC100282528, LOC103626301, LOC100284570, LOC100285023, LOC100505456, LOC100285573, LOC103632841, LOC100381948, LOC103629003, LOC100526748, LOC100275404, LOC103636218, LOC541635, LOC103646286, LOC542560, LOC103647136, LOC100279218, LOC100382788, LOC100502546, LOC100281209, LOC542344, LOC100501893,
LOC103648414, LOC103644190, LOC100191316, LOC103629848, Zm00001d034234, LOC100381931, LOC542695, LOC100285127, LOC103626994, LOC109940308, LOC100273693, LOC100273278, LOC103632716, LOC100273779, Zm00001d025454, LOC100192996, LOC100285665, Zm00001d044626, LOC100193474, LOC100279505, LOC100276828, LOC100281208, LOC100191596, LOC100273570, LOC103637665,
LOC103629410, LOC103627063, LOC103655803, LOC100383075, LOC100502471, LOC100280904, LOC100276397, LOC100192932, LOC103642089, LOC100383494, LOC103646532, sfp4, LOC100279907, LOC103639491, LOC100277036, Zm00001d036622, LOC103627843, LOC103653503, LOC103635453, Zm00001d038180, LOC103648951, LOC100272770, LOC100281746, LOC100383021, LOC100192104,
LOC100194326, sfp1, LOC100273225, LOC100280066, LOC103649910, LOC100383984, LOC103636274, LOC100272741, LOC103647403, Zm00001d009871, LOC103635681, LOC100192506, LOC100383391, LOC100274139, LOC103635197, LOC100281125, LOC100281339, LOC100272944, LOC100273068, LOC100383552, LOC100193741, LOC109944895, LOC100281616, LOC103642220, LOC100501319,
Zm00001d033066, LOC100285545, LOC103640076, LOC100279720, LOC100276360, LOC103647909, LOC100285848, LOC100382112, LOC103651785, LOC100501847, LOC100384199, LOC103637995, LOC100383808, Zm00001d026238, LOC103643617, LOC100281764, LOC100501448, LOC541615, LOC103643145, LOC100502544, LOC100192773, LOC103647319, Zm00001d020488, LOC100382128, LOC103649399,
LOC100283143, LOC103653751, LOC100274338, LOC100384534, LOC103639606, Zm00001d018051, LOC103650315, LOC103633540, Zm00001d008761, LOC100383245

Solute transport > channels (202):
LOC103646110, LOC103637029, Zm00001d000077, LOC103627897, LOC103639403, LOC542452, LOC103644086, LOC100276290, LOC732836, LOC103636089, LOC100275125, LOC103655965, LOC100284417, Zm00001d011729, LOC103651677, LOC542647, LOC541895, LOC100281410, LOC103648643, LOC100272750, LOC103636295, LOC103627688, Zm00001d050776, LOC103625917, LOC103636233,
LOC541886, LOC103641987, LOC100193924, LOC100279951, LOC606477, LOC103650301, LOC100284342, LOC103647293, LOC103651425, LOC100283261, LOC100281406, Zm00001d053403, LOC103629857, LOC103633091, LOC100286178, LOC100272382, LOC103626042, LOC103631689, LOC103629661, LOC100191751, LOC100273369, LOC100273653, LOC541894, LOC103626528, LOC103630383,
LOC100274272, LOC103626996, LOC100285121, LOC103646489, Zm00001d020563, LOC103651474, LOC103636220, LOC123653338, LOC100281102, LOC103643033, LOC109941001, LOC541912, LOC100192638, LOC541890, LOC103655719, Zm00001d044912, LOC100280730, LOC103627804, LOC103626309, LOC103632817, LOC103635720, LOC103654559, LOC100280683, LOC100279230, LOC103647444,
Zm00001d032490, LOC103631754, LOC541779, LOC100192772, LOC542434, LOC100384835, LOC103625883, LOC103636639, LOC103641645, LOC541900, LOC100281197, LOC103636860, LOC542646, LOC100381441, LOC100285094, LOC100285948, LOC103647353, LOC103630789, LOC542494, LOC100275316, Zm00001d024012, LOC107648857, LOC541884, Zm00001d032015, LOC111590560,
LOC103627532, LOC100382382, LOC103625864, LOC100273558, LOC100193189, LOC103637512, LOC100382185, LOC103651301, LOC542644, LOC100216822, LOC103647716, Zm00001d017903, LOC103650867, LOC103632543, LOC541893, LOC100304285, LOC103653893, LOC100383810, LOC110991263, LOC103631863, LOC103651635, LOC732770, LOC103638428, LOC103635714, LOC103627840,
LOC100136879, Zm00001d027764, LOC100304377, LOC103626312, LOC103637910, LOC778433, LOC103637742, LOC100277380, LOC541889, LOC100382010, LOC100275685, LOC541891, TIP4-3, LOC100383234, LOC100281483, LOC103650569, LOC542619, LOC103633710, LOC103641964, LOC100283487, LOC541885, LOC103637030, LOC542053, LOC103640492, LOC100191554,
LOC103644087, Zm00001d044543, LOC103646080, LOC103634135, LOC103640036, LOC100037822, LOC103626311, LOC100304410, LOC103645580, LOC541897, LOC100279304, LOC542643, LOC100384207, LOC103643044, LOC541888, LOC100278854, LOC100272903, LOC103637774, LOC103627407, LOC103653111, LOC103637617, LOC103650266, LOC541675, LOC103648441, LOC542014,
LOC542741, LOC103646186, LOC103639734, LOC103625685, LOC542145, LOC103627435, LOC103652011, LOC100274368, LOC103642560, LOC103649550, LOC103627839, LOC100381807, LOC100280952, LOC542002, Zm00001d035718, CNR13, Zm00001d039801, LOC542497, LOC541896, LOC100285584, LOC100281575, LOC541687, LOC103647445, LOC103627533, LOC541892,
LOC100502506, LOC100286321

Solute transport > porins (22):
LOC100382679 LOC100282730 LOC541796 LOC100277694 LOC542412 LOC100275206 LOC100501942 LOC100382400 LOC100283912 LOC541795 LOC100216885 LOC100281095 LOC100281372 LOC100285974 Zm00001d043192 LOC100273703 LOC100283308 Zm00001d027578 LOC103639463 LOC100282722 LOC542205 LOC100194067

Identifier: 24
Child terms with annotated genes: Solute transport > primary active transport (230); Solute transport > carrier-mediated transport (1035); Solute transport > channels (202); Solute transport > porins (22)
